Organism: Candidatus Sodalis pierantonii str. SOPE. Proteins placed by automatic annotation (unreviewed entries).

Sub-pathway: FMN from riboflavin (ATP route)
Step 1 of 1: riboflavin kinase (EC 2.7.1.26); FAD synthase (EC 2.7.7.2). Genes: ribF (SOPEG_1367, W0HM93)
  riboflavin + ATP = FMN + ADP + H(+) [RHEA:14357]
  FMN + ATP + H(+) = FAD + diphosphate [RHEA:17237]

Pathway: FMN biosynthesis (cofactor biosynthesis) in Candidatus Sodalis pierantonii str. SOPE.
